Organism: Coccomyxa subellipsoidea C-169. Proteins placed by automatic annotation (unreviewed entries).

Sub-pathway: L-tryptophan from chorismate
Step 4 of 5: indole-3-glycerol-phosphate synthase (EC 4.1.1.48). Genes: COCSUDRAFT_47639 (I0YW85), COCSUDRAFT_15283 (I0YYU0)
  1-(2-carboxyphenylamino)-1-deoxy-D-ribulose 5-phosphate + H(+) = (1S,2R)-1-C-(indol-3-yl)glycerol 3-phosphate + CO2 + H2O [RHEA:23476]
Step 5 of 5: tryptophan synthase (EC 4.2.1.20). Genes: COCSUDRAFT_54533 (I0YMB0), COCSUDRAFT_35786 (I0Z441)
  (1S,2R)-1-C-(indol-3-yl)glycerol 3-phosphate + L-serine = D-glyceraldehyde 3-phosphate + L-tryptophan + H2O [RHEA:10532]

Not placed at a step:
Other members. Genes: COCSUDRAFT_54444 (I0YPE3), COCSUDRAFT_12245 (I0Z779)

Pathway: L-tryptophan biosynthesis (amino-acid biosynthesis) in Coccomyxa subellipsoidea C-169.
